Gluconeogenesis in Paenibacillus dendritiformis C454

Class: Carbohydrate biosynthesis. Proteins placed by automatic annotation (unreviewed entries).

Member: glucose-6-phosphate isomerase (EC 5.3.1.9). Genes: pgi (PDENDC454_20020, H3SKC0)
  alpha-D-glucose 6-phosphate = beta-D-fructose 6-phosphate [RHEA:11816]
Member: triose-phosphate isomerase (EC 5.3.1.1). Genes: tpiA (PDENDC454_23409, H3SM91)
  D-glyceraldehyde 3-phosphate = dihydroxyacetone phosphate [RHEA:18585]
Member: phosphoenolpyruvate carboxykinase (ATP) (EC 4.1.1.49). Genes: pckA (PDENDC454_16423, H3SIB3)
  oxaloacetate + ATP = phosphoenolpyruvate + ADP + CO2 [RHEA:18617]
Member: L-serine ammonia-lyase (EC 4.3.1.17). Genes: PDENDC454_19940 (H3SKA4), PDENDC454_23009 (H3SM13)
  L-serine = pyruvate + NH4(+) [RHEA:19169]
